Organism: Calidithermus terrae. Proteins placed by automatic annotation (unreviewed entries).

Sub-pathway: heme O from protoheme
Step 1 of 1: heme o synthase (EC 2.5.1.141). Genes: ctaB (Mterra_03614, A0A399EAB1)
  heme b + (2E,6E)-farnesyl diphosphate + H2O = Fe(II)-heme o + diphosphate [RHEA:28070]

Pathway: heme O biosynthesis (porphyrin-containing compound metabolism) in Calidithermus terrae.
